EMBL GEMs Zooshikella ganghwensis DSM 15267: Transport, Outer Membrane
Organism: Zooshikella ganghwensis DSM 15267
25 reactions and 13 genes.
The model file names no subsystems; reactions are grouped by the subsystem or pathway that their identifiers have in BiGG, VMH, KEGG or MetaCyc, so a group may be only a fragment of its pathway.

- 1,4-alpha-D-glucan [extracellular space] -> 1,4-alpha-D-glucan [periplasm]. 1,4-alpha-D-glucan transport via diffusion (extracellular to periplasm) irreversible (EC 2.4.1.161), encoded by WP_084611158.1.
- 3,4-Dihydroxybenzoate [extracellular space] <-> 3,4-Dihydroxybenzoate [periplasm]. 3,4DHBZt2, encoded by WP_027707988.1.
- 3-Methylbutanoic acid [extracellular space] <-> 3-Methylbutanoic acid [periplasm]. 3-methylbutanoic acid transport via diffusion (extracellular to periplasm), encoded by WP_027707149.1 or WP_084611285.1.
- 3-Oxoadipate [extracellular space] <-> 3-Oxoadipate [periplasm]. 3OXOADPt LPAREN ex RPAREN, no gene assigned.
- 4-Hydroxybenzaldehyde [extracellular space] <-> 4-Hydroxybenzaldehyde [periplasm]. 4-hydroxybenzaldehyde transport via diffusion (extracellular to periplasm), encoded by WP_027707149.1 or WP_084611285.1.
- Arsenate [extracellular space] <-> Arsenate [periplasm]. Arsenate transporter (extracellular to periplasm), encoded by WP_027707149.1 or WP_084611285.1.
- Benzaldehyde [periplasm] <-> Benzaldehyde [extracellular space]. Benzaldehyde transport via diffusion (Extra-organism to periplasm), encoded by WP_027707149.1 or WP_084611285.1.
- Guanine [extracellular space] <-> Guanine [periplasm]. Guanine transport via diffusion (extracellular to periplasm), encoded by WP_027707149.1 or WP_084611285.1.
- 4-Hydroxyphenylacetate [extracellular space] <-> 4-Hydroxyphenylacetate [periplasm]. 4-hydroxyphenylacetate transport via diffusion (extracellular to periplasm), encoded by WP_027710121.1 or WP_084611342.1.
- Isobutyrate [extracellular space] <-> Isobutyrate [periplasm]. Isobutyrate transport via diffusion (extracellular to periplasm), encoded by WP_027707149.1 or WP_084611285.1.
- Inosine [extracellular space] <-> Inosine [periplasm]. Inosine transport via diffusion (extracellular to periplasm), no gene assigned.
- Maltohexaose [extracellular space] -> Maltohexaose [periplasm]. Maltohexaose transport via diffusion (extracellular to periplasm) irreversible, encoded by WP_084611158.1.
- Maltopentaose [extracellular space] -> Maltopentaose [periplasm]. MaltopentaoseMaltotriose transport via diffusion (extracellular to periplasm) irreversible, encoded by WP_084611158.1.
- Maltose [extracellular space] -> Maltose [periplasm]. MaltoseMaltotriose transport via diffusion (extracellular to periplasm) irreversible, encoded by WP_084611158.1.
- Maltotriose [extracellular space] -> Maltotriose [periplasm]. Maltotriose transport via diffusion (extracellular to periplasm) irreversible, encoded by WP_084611158.1.
- Maltotetraose [extracellular space] -> Maltotetraose [periplasm]. MaltotetraoseMaltotriose transport via diffusion (extracellular to periplasm) irreversible, encoded by WP_084611158.1.
- Nitrogen [extracellular space] <-> Nitrogen [periplasm]. Nitrogen exchange, diffusion (extra-organism to periplasm), encoded by WP_027707149.1 or WP_084611285.1.
- 1-Propanol [extracellular space] <-> 1-Propanol [periplasm]. Propanol transport via diffusion (extracellular to periplasm), encoded by WP_027707149.1 or WP_084611285.1.
- H+ [periplasm] + Salmochelin-S4-Fe-III [extracellular space] -> H+ [cytosol] + Salmochelin-S4-Fe-III [periplasm]. Salmochelin S4 Fe III transport via ton system extracellular, encoded by WP_027706523.1 and WP_027706524.1 and WP_027708386.1 and WP_084611263.1.
- Toluene [extracellular space] <-> Toluene [periplasm]. Toluene  outer membrane porin transport, encoded by WP_027707149.1 or WP_084611285.1.
- Uridine [extracellular space] <-> Uridine [periplasm]. Uridine transport via diffusion (extracellular to periplasm), no gene assigned.
- Novobiocin [extracellular space] <-> Novobiocin [periplasm]. Novobiocin transport via diffusion (extracellular to periplasm), spontaneous (no gene).
- H+ [periplasm] + Novobiocin [periplasm] -> H+ [cytosol] + Novobiocin [extracellular space]. Novobiocin transport via TolC system, encoded by WP_027709551.1 and WP_051310796.1 and WP_084611350.1.
- Rifampin [extracellular space] <-> Rifampin [periplasm]. Rifampin transport via diffusion (extracellular to periplasm), spontaneous (no gene).
- H+ [periplasm] + Rifampin [periplasm] -> H+ [cytosol] + Rifampin [extracellular space]. Rifampin transport via TolC system, encoded by WP_027709551.1 and WP_051310796.1 and WP_084611350.1.

Genes: WP_084611158.1, WP_027707988.1, WP_027707149.1, WP_084611285.1, WP_027710121.1, WP_084611342.1, WP_027709551.1, WP_051310796.1, WP_084611350.1, WP_027706523.1, WP_027706524.1, WP_027708386.1, WP_084611263.1